One subsystem of EMBL GEMs Clostridiisalibacter paucivorans DSM 22131, a genome-scale metabolic model of Clostridiisalibacter paucivorans DSM 22131: 6 reactions and 5 genes.
The model file names no subsystems; reactions are grouped by the subsystem or pathway that their identifiers have in BiGG, VMH, KEGG or MetaCyc, so a group may be only a fragment of its pathway.

1. Nicotinate-mononucleotide adenylyltransferase, EC 6.3.5.1
   ATP + Deamino-NAD+ + L-Glutamine + H2O -> AMP + L-Glutamate + H+ + Nicotinamide adenine dinucleotide + Diphosphate  (cytosol)
   Genes: WP_084489558.1

2. Nicotinamide ribonucleotide phosphohydrolase, EC 3.1.3.5
   H2O + NMN -> Phosphate + N Ribosylnicotinamide C11H15N2O5  (cytosol)
   Genes: WP_026894056.1 or WP_026896045.1

3. Purine nucleoside phosphorylase, EC 2.4.2.1
   Phosphate + N Ribosylnicotinamide C11H15N2O5 <-> H+ + Nicotinamide + Alpha-D-Ribose 1-phosphate  (cytosol)
   Genes: WP_026894082.1 or WP_034601000.1

4. Nucleotide phosphatase, EC 2.4.2.1
   H+ + Nicotinate + Alpha-D-Ribose 1-phosphate -> Phosphate + Nicotinate D-ribonucleoside  (cytosol)
   Genes: WP_026894082.1

5. Nicotinate D-ribonucleotide synthase (ATP), EC 2.7.1.173
   ATP + Nicotinate D-ribonucleoside -> ADP + H+ + Nicotinate D-ribonucleotide  (cytosol)

6. 5'-nucleotidase, EC 3.1.3.5
   H2O + Nicotinate D-ribonucleotide -> Phosphate + Nicotinate D-ribonucleoside  (cytosol)
   Genes: WP_026894056.1 or WP_026896045.1

Subsystem: NAD Metabolism